Organism: Brachypodium distachyon
Source: MapMan bin assignment (PLAZA 5.0)

Genes assigned to this bin (2):
- LOC100823443 (nuclear pore complex protein NUP50A)
- LOC100824162 (nuclear pore complex protein NUP50A)

MapMan bin: Protein translocation > nucleus > nucleocytoplasmic transport > nuclear pore complex (NPC) > nuclear basket > nucleoporin (NUP50)
Identifier: 23.5.1.1.5.1
Parent bin: Protein translocation > nucleus > nucleocytoplasmic transport > nuclear pore complex (NPC) > nuclear basket
